Lipoprotein biosynthesis (diacylglyceryl transfer) in Furfurilactobacillus siliginis

Class: Protein modification. Proteins placed by automatic annotation (unreviewed entries).

Member: phosphatidylglycerol--prolipoprotein diacylglyceryl transferase (EC 2.5.1.145). Genes: lgt (IV55_GL001127, A0A0R2L4K2)
  L-cysteinyl-[prolipoprotein] + a 1,2-diacyl-sn-glycero-3-phospho-(1'-sn-glycerol) = an S-1,2-diacyl-sn-glyceryl-L-cysteinyl-[prolipoprotein] + sn-glycerol 1-phosphate + H(+) [RHEA:56712]
